# Dcc
Organism: Rattus norvegicus (translated from human by orthology)
Identifier: F1LRN5

Regulation collected from pathway and interaction resources:
1. Ntn1 activates Dcc [BioGRID, CellChatDB, CellPhoneDB, CellTalkDB, DIP, EMBRACE, Fantom5, HINT, HPMR, HPRD, ICELLNET, IntAct, Ramilowski2015, SIGNOR, STRING, Wang, connectomeDB2020, iTALK; PMID 10399920, 12810718, 8861902, 9950216, 22685302, 19721007, 20434207, 25123307, 26190107, 11239160, 25881791]
2. Fyn activates Dcc [PhosphoPoint, REACH, SIGNOR, Sparser, Wang, iPTMnet; PMID 15557120, 18616430, 21849478, 22588057, 30108487]
3. A6IFZ2 activates Dcc [CellTalkDB, DIP, EMBRACE, Fantom5, HPMR, Ramilowski2015, Wang, connectomeDB2020, iTALK; PMID 17174565, 19721007]
4. Mapk3 (Mitogen-activated protein kinase 3) acts on Dcc [BioGRID, HINT, HPRD, PhosphoPoint; PMID 11986622, 24412244]
5. Myo10 (Unconventional myosin-X) activates Dcc [ELM, HINT, IntAct, Lit-BM-17, SIGNOR; PMID 21642953, 17237772]
6. Ptk2 activates Dcc [HINT, HPRD, KEGG, Lit-BM-17, PhosphoPoint, Wang; PMID 15494733, 20434207]
7. Src (Proto-oncogene tyrosine-protein kinase Src) activates Dcc [KEGG, REACH, Sparser; PMID 21849478, 26323693]
8. A6I3I7 acts on Dcc [ICELLNET; PMID 32822567]
9. App (Amyloid-beta precursor protein) acts on Dcc [CellTalkDB; PMID 22782894]
10. Appl1 inhibits Dcc [HPRD, Lit-BM-17, Wang; PMID 12011067]
11. Casp3 (Caspase-3) activates Dcc [HPRD, KEGG, KEGG-MEDICUS, Lit-BM-17, Wang; PMID 11248093]
12. D3ZDG4 acts on Dcc [CellTalkDB, Cellinker; PMID 29503192]
13. Dscam acts on Dcc [CellTalkDB, EMBRACE, Fantom5, STRING, iTALK; PMID 19196994]
14. Icam5 (Intercellular adhesion molecule 5) acts on Dcc [ICELLNET; PMID 32822567]
15. Igfbp7 acts on Dcc [ICELLNET; PMID 32822567]
16. Igfbpl1 acts on Dcc [Cellinker, ICELLNET, Wojtowicz2020; PMID 32822567]
17. Nck1 inhibits Dcc [HPRD, Wang; PMID 12149262]
18. Trio activates Dcc [SIGNOR; PMID 23230270]
19. Unc5b inhibits Dcc [SIGNOR; PMID 25881791]
20. Unc5c inhibits Dcc [SIGNOR; PMID 25881791]
21. Wfikkn2 acts on Dcc [ICELLNET; PMID 32822567]
22. Signalling regulators without a cited paper, each activates Dcc: A0A8I6APA0 [KEGG]
23. Satb2 induces transcription of Dcc [Pavlidis2021; PMID 24739528]
24. Sox9 (Transcription factor SOX-9) induces transcription of Dcc [SIGNOR, TRRUST, DoRothEA confidence D; PMID 19745029]
25. Tfap2a induces transcription of Dcc [SIGNOR; PMID 19745029]
26. Tp53 (Cellular tumor antigen p53) induces transcription of Dcc [DoRothEA-A, ORegAnno, PAZAR, DoRothEA confidence A; PMID 15843459]
27. Binding partners, no direction known: A0A0G2JTH3 [HINT, HPRD; PMID 16537496, 19721007, 11248093]; A0A8I6APD1 [HPRD, LMPID, SPIKE; PMID 9858595, 12626763, 9334332, 16713569]; Maz [HINT, HPRD, Lit-BM-17, SPIKE; PMID 11527412, 12509857]; Rpl5 [IntAct, Lit-BM-17; PMID 20434207]; Siah2 [HINT, HPRD, LMPID, SPIKE; PMID 9334332, 9858595, 12626763, 16713569]